Cell cycle organisation > mitosis and meiosis > chromosome segregation > centromere assembly and maintenance > chromosome passenger complex (CPC) > component BORR
Lonicera japonica, MapMan bin assignment (PLAZA 5.0)

Identifier: 13.3.2.2.1.3
Parent bin: Cell cycle organisation > mitosis and meiosis > chromosome segregation > centromere assembly and maintenance > chromosome passenger complex (CPC)

Genes assigned to this bin (3):
- Lj2A929T16
- Lj2A942G27
- Lj4A903G12
